# Sideroxydans sp. CL21

Carbohydrate-active enzymes of this genome, by CAZy family (locus or protein name [GenBank protein]).
Taxonomy ID: 2600596
Lineage: cellular organisms; Bacteria; Pseudomonadati; Pseudomonadota; Betaproteobacteria; Nitrosomonadales; Gallionellaceae; Sideroxydans; unclassified Sideroxydans
Glycoside Hydrolases (GH) in 7 proteins; GlycosylTransferases (GT) in 18 proteins; Carbohydrate Esterases (CE) in 2 proteins; Carbohydrate-Binding Modules (CBM) in 2 proteins

GH23
  SIDCL21_0132 [VVC82172.1]
GH57
  SIDCL21_1598 [VVC83638.1]
GH77
  SIDCL21_0187 [VVC82227.1]
GH186
  SIDCL21_0727 [VVC82767.1]
GHnc
  SIDCL21_3551 [VVC85591.1]
  SIDCL21_1806 [VVC83846.1]
GT2
  SIDCL21_1472 [VVC83512.1]
  SIDCL21_0081 [VVC82121.1]
  SIDCL21_1457 [VVC83497.1]
  SIDCL21_1649 [VVC83689.1]
  SIDCL21_0302 [VVC82342.1]
  SIDCL21_1020 [VVC83060.1]
  SIDCL21_1635 [VVC83675.1]
GT4
  SIDCL21_1463 [VVC83503.1]
  SIDCL21_1796 [VVC83836.1]
  SIDCL21_1016 [VVC83056.1]
  SIDCL21_1648 [VVC83688.1]
GT9
  SIDCL21_0065 [VVC82105.1]
  SIDCL21_0082 [VVC82122.1]
GT35
  SIDCL21_2565 [VVC84605.1]
  SIDCL21_3425 [VVC85465.1]
GT83
  SIDCL21_1393 [VVC83433.1]
GT119
  SIDCL21_3388 [VVC85428.1]
GT121
  SIDCL21_0083 [VVC82123.1]
CE4
  SIDCL21_3284 [VVC85324.1]
CE11
  SIDCL21_3380 [VVC85420.1]
CBM48+GH13
  SIDCL21_1594 [VVC83634.1]
CBM50
  SIDCL21_0263 [VVC82303.1]